Ectoine biosynthesis in Thioclava dalianensis

Class: Amine and polyamine biosynthesis. Proteins placed by automatic annotation (unreviewed entries).

Sub-pathway: L-ectoine from L-aspartate 4-semialdehyde
Step 1 of 3: diaminobutyrate--2-oxoglutarate transaminase (EC 2.6.1.76). Genes: DL1_06065 (A0A074TBC6)
  L-2,4-diaminobutanoate + 2-oxoglutarate = L-aspartate 4-semialdehyde + L-glutamate [RHEA:11160]
Step 2 of 3: diaminobutyrate acetyltransferase (EC 2.3.1.178). Genes: ectA (DL1_06070, A0A074TFT9)
  L-2,4-diaminobutanoate + acetyl-CoA = (2S)-4-acetamido-2-aminobutanoate + CoA + H(+) [RHEA:16901]
Step 3 of 3: ectoine synthase (EC 4.2.1.108). Genes: ectC (DL1_06060, A0A074TJ20)
  (2S)-4-acetamido-2-aminobutanoate = L-ectoine + H2O [RHEA:17281]
